# Selenocompound metabolism - Actinobacillus suis ATCC 33415
KEGG pathway ass00450
Organism: Actinobacillus suis ATCC 33415 (Prokaryotes > Bacteria > other Gammaproteobacteria > Actinobacillus)
The steps and any description are KEGG's general ones. This genome's genes are matched to them by orthology.
Class: Metabolism > Metabolism of other amino acids

Reactions
- Hydrogen selenide => Selenophosphoric acid. ATP + Hydrogen selenide + H2O <=> AMP + Selenophosphoric acid + Orthophosphate (R03595, EC 2.7.9.3). Catalysed by selenide, water dikinase: selD (ASU1_05425).
- L-Seryl-tRNA(Sec) + Selenophosphoric acid => L-Selenocysteinyl-tRNA(Sec). L-Seryl-tRNA(Sec) + Selenophosphoric acid <=> L-Selenocysteinyl-tRNA(Sec) + Orthophosphate (R08219, EC 2.9.1.1). Catalysed by L-seryl-tRNA(Ser) seleniumtransferase: ASU1_08675.
- Selenate => Adenylyl selenate. ATP + Selenate <=> Diphosphate + Adenylyl selenate (R04929, EC 2.7.7.4). Catalysed by sulfate adenylyltransferase subunit 1: ASU1_07685; sulfate adenylyltransferase subunit 2: ASU1_07690.
- L-Selenocysteine => L-Selenocystathionine. O-Phosphorylhomoserine + L-Selenocysteine <=> L-Selenocystathionine + Orthophosphate (R04944, EC 2.5.1.48). Catalysed by cystathionine gamma-synthase: ASU1_03370.
- L-Selenocystathionine => Selenohomocysteine. L-Selenocystathionine + H2O <=> Selenohomocysteine + Ammonia + Pyruvate (R04941, EC 4.4.1.13). Catalysed by cysteine-S-conjugate beta-lyase: ASU1_01735.
- Selenohomocysteine => L-Selenomethionine. Selenohomocysteine + 5-Methyltetrahydropteroyltri-L-glutamate <=> L-Selenomethionine + Tetrahydropteroyltri-L-glutamate (R09365, EC 2.1.1.14). Catalysed by 5-methyltetrahydropteroyltriglutamate--homocysteine methyltransferase: ASU1_00935.
- L-Selenomethionine => Selenomethionyl-tRNA(Met). ATP + L-Selenomethionine + tRNA(Met) <=> AMP + Diphosphate + Selenomethionyl-tRNA(Met) (R04773, EC 6.1.1.10). Catalysed by methionyl-tRNA synthetase: metG (ASU1_02250).
- L-Selenocysteine => L-Selenocystathionine. O-Succinyl-L-homoserine + L-Selenocysteine <=> L-Selenocystathionine + Succinate (R04946, EC 2.5.1.48). Catalysed by cystathionine gamma-synthase: ASU1_03370.
- Selenite => Hydrogen selenide. Hydrogen selenide + 3 NADP+ + 3 H2O <=> Selenite + 3 NADPH + 5 H+ (R03596, EC 1.8.1.9). Catalysed by thioredoxin reductase (NADPH): ASU1_06835.
- Methylselenic acid => Methaneselenol. 2 NADPH + 2 H+ + Methylselenic acid <=> 2 NADP+ + 2 H2O + Methaneselenol (R09372, EC 1.8.1.9). Catalysed by thioredoxin reductase (NADPH): ASU1_06835.
